MapMan bin: RNA processing > RNA modification > tRNA maturation > KEOPS/EKC threonylcarbamoyl-AMP synthase complex > component KAE1
Species: Cucumis sativus
Database: MapMan bin assignment (MapMan store resource 536)
Identifier: 16.2.4.2.1
Parent bin: RNA processing > RNA modification > tRNA maturation > KEOPS/EKC threonylcarbamoyl-AMP synthase complex

Genes assigned to this bin (1):
- csav3_5g026930
